One subsystem of 38626 (GEMsforTrophicLevels), a genome-scale metabolic model of Phascolarctos cinereus: 17 reactions and 21 genes.

1. HMR_4078, EC 1.5.3.17
   H2O + O2 + spermine -> 3-amino-propanal + H2O2 + spermidine  (cytosol)
   Genes: SMOX

2. Aldehyde Dehydrogenase (NAD+), EC 1.2.1.3
   3-amino-propanal + H2O + NADP+ -> beta-alanine + 2 H+ + NADPH  (cytosol)
   Genes: ALDH7A1 or ENSPCIG00000006739 or ALDH2 or ALDH3A2 or ALDH9A1

3. HMR_4425, EC 6.3.2.11
   ATP + beta-alanine + histidine -> AMP + carnosine + H+ + PPi  (cytosol)
   Genes: ENSPCIG00000037041
   Evidence: PMID 448355, 487087

4. HMR_4427, EC 3.4.13.3, 3.4.13.20
   carnosine + H2O -> beta-alanine + histidine  (cytosol)
   Genes: CNDP2 or CNDP1
   Evidence: PMID 2334521, 4026801

5. HMR_7993, EC 1.2.1.3
   3-amino-propanal + H2O + NAD+ -> beta-alanine + 2 H+ + NADH  (cytosol)
   Genes: ALDH7A1 or ENSPCIG00000006739 or ALDH2 or ALDH3A2 or ALDH9A1

6. HMR_7991
   H2O + O2 + spermidine -> 1,3-diaminopropane + 4-aminobutanal + H2O2  (cytosol)

7. HMR_7992, EC 1.4.3.6, 1.4.3.21, 1.4.3.22
   1,3-diaminopropane + H2O + O2 -> 3-amino-propanal + H+ + H2O2 + NH3  (cytosol)
   Genes: AOC1 or AOC3 or ENSPCIG00000021493

8. 1, 3-Diaminopropane:Oxygen Oxidoreductase (Deaminating), EC 1.4.3.6
   1,3-diaminopropane + H2O + O2 -> 3-amino-propanal + H2O2 + NH4+  (cytosol)
   Genes: AOC1 or AOC3 or ENSPCIG00000021493
   Evidence: PMID 15035803, 8920635, 9653080

9. HMR_4689
   4-aminobutanal + H2O + NAD+ -> 4-aminobutyrate + 2 H+ + NADH  (cytosol)
   Genes: ALDH9A1

10. HMR_4174, EC 4.1.1.11, 4.1.1.15
   aspartate + H+ -> beta-alanine + CO2  (cytosol)
   Genes: GAD1 or GAD2
   Evidence: PMID 10411630, 12887686, 1516767, 2878977, 6387051, 6707648

11. HMR_4330, EC 2.6.1.55, 2.6.1.19
   3-oxopropanoate + glutamate <-> AKG + beta-alanine  (mitochondria)
   Genes: ABAT
   Evidence: PMID 10447691, 23842, 3113494, 3132542, 4154214, 4719123, 7851425

12. HMR_4347, EC 3.5.1.6
   3-ureidopropionate + H+ + H2O -> beta-alanine + CO2 + NH3  (cytosol)
   Genes: UPB1
   Evidence: PMID 10542323, 15638804, 3678231

13. HMR_4688, EC 1.2.1.3, 1.2.1.19
   4-aminobutanal + H2O + NAD+ -> 4-aminobutyrate + 2 H+ + NADH  (mitochondria)
   Genes: ALDH7A1 or ENSPCIG00000006739 or ALDH2 or ALDH3A2 or ALDH9A1
   Evidence: PMID 2925663, 8155713, 8269919, 8786138, 9417993

14. HMR_4735, EC 4.2.1.17
   acrylyl-CoA + H2O <-> 3-hydroxypropionyl-CoA  (mitochondria)
   Genes: ECHS1 and HADHA and EHHADH
   Evidence: PMID 10671535

15. 3-Hydroxyisobutyryl-Coenzyme A Hydrolase, EC 3.1.2.4
   H2O + 3-hydroxypropionyl-CoA -> CoA + H+ + hydracrylate  (cytosol)
   Genes: HIBCH
   Evidence: PMID 8824301

16. Beta-Aminopropion Aldehyde:NAD+ Oxidoreductase, Mitochondrial, EC 1.5.1.12
   H2O + NAD+ + 3-amino-propanal -> beta-alanine + 2 H+ + NADH  (mitochondria)
   Genes: ENSPCIG00000006739 or ALDH4A1 or ALDH2

17. Propenoyl Coenzyme A Hydrolase, Peroxisomal, EC 4.2.1.17
   H2O + acrylyl-CoA -> 3-hydroxypropionyl-CoA  (peroxisome)
   Genes: EHHADH
   Evidence: PMID 8188243

Genes: SMOX, ALDH7A1, ENSPCIG00000006739, ALDH2, ALDH3A2, ALDH9A1, GAD1, GAD2, ABAT, UPB1, ENSPCIG00000037041, CNDP2, CNDP1, ECHS1, HADHA, EHHADH, AOC1, AOC3, ENSPCIG00000021493, HIBCH, ALDH4A1

Subsystem: Beta-alanine metabolism